Central Metabolism in Kordia jejudonensis SSK3 3
Subsystem of EMBL GEMs Kordia jejudonensis SSK3 3, a genome-scale metabolic model of Kordia jejudonensis SSK3 3. It holds 3 reactions and 6 genes.
The model file names no subsystems; reactions are grouped by the subsystem or pathway that their identifiers have in BiGG, VMH, KEGG or MetaCyc, so a group may be only a fragment of its pathway.

1. Inositol 2-dehydrogenase, EC 1.1.1.18
   Myo-Inositol + NAD+ -> H+ + NADH + 2-Inosose  (cytosol)
   Genes: WP_046758109.1

2. 3-oxoacid CoA-transferase (Succinyl-CoA: acetoacetate), EC 2.8.3.5
   Acetoacetate + Succinyl-CoA -> Acetoacetyl-CoA + Succinate  (cytosol)
   Genes: WP_046758555.1 or WP_046758557.1 or (WP_046758555.1 and WP_046758557.1)

3. Fumarate reductase / succinate dehydrogenase (irreversible) (periplasmic, membrane potential dissipating)
   Menaquinone 8 [cytosol] + Succinate [cytosol] + 2 H+ [periplasm] -> Fumarate [cytosol] + 2 H+ [cytosol] + Menaquinol 8 [cytosol]
   Genes: WP_046757792.1 and WP_046757793.1 and WP_046757794.1

Genes: WP_046757792.1, WP_046757793.1, WP_046757794.1, WP_046758109.1, WP_046758555.1, WP_046758557.1